# Ribosome - Candidatus Ruthia endofausta
KEGG pathway reo03010
Organism: Candidatus Ruthia endofausta (Prokaryotes > Bacteria > other Gammaproteobacteria > Ruthturnera)
Genes are placed on KEGG's reference pathway by orthology. The organism may not use every step.
Class: Genetic Information Processing > Translation

## Genes
  HUE58_05205: 16S ribosomal RNA [K01977]
  HUE58_05190: 23S ribosomal RNA [K01980]
  rrf (HUE58_05185): 5S ribosomal RNA [K01985]
  rpsA (HUE58_02835): 30S ribosomal protein S1 [K02945]
  rpsB (HUE58_05580): 30S ribosomal protein S2 [K02967]
  rpsC (HUE58_03950): 30S ribosomal protein S3 [K02982]
  rpsD (HUE58_03860): 30S ribosomal protein S4 [K02986]
  rpsE (HUE58_03895): 30S ribosomal protein S5 [K02988]
  rpsF (HUE58_03255): 30S ribosomal protein S6 [K02990]
  rpsG (HUE58_06700): 30S ribosomal protein S7 [K02992]
  rpsH (HUE58_03910): 30S ribosomal protein S8 [K02994]
  rpsI (HUE58_04690): 30S ribosomal protein S9 [K02996]
  rpsJ (HUE58_03985): 30S ribosomal protein S10 [K02946]
  rpsK (HUE58_03865): 30S ribosomal protein S11 [K02948]
  rpsL (HUE58_06695): 30S ribosomal protein S12 [K02950]
  rpsM (HUE58_03870): 30S ribosomal protein S13 [K02952]
  rpsN (HUE58_03915): 30S ribosomal protein S14 [K02954]
  rpsO (HUE58_00920): 30S ribosomal protein S15 [K02956]
  rpsP (HUE58_05045): 30S ribosomal protein S16 [K02959]
  rpsQ (HUE58_03935): 30S ribosomal protein S17 [K02961]
  HUE58_03260: 30S ribosomal protein S18 [K02963]
  rpsS (HUE58_03960): 30S ribosomal protein S19 [K02965]
  rpsT (HUE58_03710): 30S ribosomal protein S20 [K02968]
  rpsU (HUE58_03845): 30S ribosomal protein S21 [K02970]
  rplA (HUE58_00035): 50S ribosomal protein L1 [K02863]
  rplB (HUE58_03965): 50S ribosomal protein L2 [K02886]
  rplC (HUE58_03980): 50S ribosomal protein L3 [K02906]
  rplD (HUE58_03975): 50S ribosomal protein L4 [K02926]
  rplE (HUE58_03920): 50S ribosomal protein L5 [K02931]
  rplF (HUE58_03905): 50S ribosomal protein L6 [K02933]
  rplI (HUE58_03265): 50S ribosomal protein L9 [K02939]
  rplJ (HUE58_00040): 50S ribosomal protein L10 [K02864]
  rplK (HUE58_00030): 50S ribosomal protein L11 [K02867]
  rplL (HUE58_00045): 50S ribosomal protein L7/L12 [K02935]
  rplM (HUE58_04695): 50S ribosomal protein L13 [K02871]
  rplN (HUE58_03930): 50S ribosomal protein L14 [K02874]
  rplO (HUE58_03885): 50S ribosomal protein L15 [K02876]
  rplP (HUE58_03945): 50S ribosomal protein L16 [K02878]
  rplQ (HUE58_03850): 50S ribosomal protein L17 [K02879]
  rplR (HUE58_03900): 50S ribosomal protein L18 [K02881]
  rplS (HUE58_04380): 50S ribosomal protein L19 [K02884]
  rplT (HUE58_03130): 50S ribosomal protein L20 [K02887]
  rplU (HUE58_04595): 50S ribosomal protein L21 [K02888]
  rplV (HUE58_03955): 50S ribosomal protein L22 [K02890]
  rplW (HUE58_03970): 50S ribosomal protein L23 [K02892]
  rplX (HUE58_03925): 50S ribosomal protein L24 [K02895]
  HUE58_05550: 50S ribosomal protein L25/general stress protein Ctc [K02897]
  rpmA (HUE58_04590): 50S ribosomal protein L27 [K02899]
  rpmB (HUE58_05065): 50S ribosomal protein L28 [K02902]
  rpmC (HUE58_03940): 50S ribosomal protein L29 [K02904]
  rpmD (HUE58_03890): 50S ribosomal protein L30 [K02907]
  rpmE (HUE58_05320): 50S ribosomal protein L31 [K02909]
  rpmF (HUE58_02120): 50S ribosomal protein L32 [K02911]
  rpmG (HUE58_05060): 50S ribosomal protein L33 [K02913]
  rpmH (HUE58_05390): 50S ribosomal protein L34 [K02914]
  rpmI (HUE58_03135): 50S ribosomal protein L35 [K02916]
  rpmJ (HUE58_03875): 50S ribosomal protein L36 [K02919]
